One subsystem of Agreia_sp__Leaf335_SEED_model (roschlec/phdproject), a genome-scale metabolic model of Agreia sp. Leaf335: 14 reactions and 18 genes.
The model file names no subsystems; reactions are grouped by the subsystem or pathway that their identifiers have in BiGG, VMH, KEGG or MetaCyc, so a group may be only a fragment of its pathway.

reaction | equation | compartment | EC | gene rule | PMID
cellobiose glucohydrolase | H2O + CELB → 2 beta-D-Glucose | cytosol_0 | 3.2.1.21 | fig|1736340.4.peg.199 or fig|1736340.4.peg.3354 or fig|1736340.4.peg.1843 or fig|1736340.4.peg.2138 or fig|1736340.4.peg.161 | -
Trehalose-6-phosphate phosphohydrolase | H2O + Trehalose 6-phosphate → Phosphate + TRHL | cytosol_0 | 3.1.3.12 | fig|1736340.4.peg.761 | -
Maltose alpha-D-glucosylmutase | Maltose ⇌ TRHL | cytosol_0 | 5.4.99.16 | fig|1736340.4.peg.1294 | -
alpha,alpha-Trehalose:orthophosphate beta-D-glucosyltransferase | Phosphate + TRHL ⇌ D-Glucose + beta-D-Glucose 1-phosphate | cytosol_0 | 2.4.1.64 | fig|1736340.4.peg.1637 and fig|1736340.4.peg.1637 | -
Maltose phosphate 1 beta D glucosyltransferase | Phosphate + Maltose ⇌ D-Glucose + beta-D-Glucose 1-phosphate | cytosol_0 | 2.4.1.8 | fig|1736340.4.peg.1637 and fig|1736340.4.peg.1637 | -
Maltodextrin glucosidase (maltotriose) | H2O + Amylotriose ⇌ D-Glucose + Maltose | cytosol_0 | 2.4.1.8, 3.2.1.20 | fig|1736340.4.peg.1731 | -
alpha,alpha-Trehalose glucohydrolase | H2O + TRHL ⇌ 2 D-Glucose | cytosol_0 | 3.2.1.28 | fig|1736340.4.peg.540 | -
maltose glucohydrolase | H2O + Maltose → 2 D-Glucose | cytosol_0 | 3.2.1.20 | fig|1736340.4.peg.1731 or fig|1736340.4.peg.333 or fig|1736340.4.peg.261 | -
beta-D-Glucose 1-phosphate 1,6-phosphomutase | beta-D-Glucose 1-phosphate ⇌ beta-D-Glucose 6-phosphate | cytosol_0 | 5.4.2.6 | fig|1736340.4.peg.1636 or fig|1736340.4.peg.1636 | -
Sucrose 6-phosphate fructohydrolase | H2O + 6-Phosphosucrose ⇌ D-glucose-6-phosphate + D-Fructose | cytosol_0 | 3.2.1.26 | fig|1736340.4.peg.3202 or fig|1736340.4.peg.1876 | -
sucrose phosphate alpha D glucosyltransferase | Phosphate + Sucrose ⇌ D-Fructose + Glucose-1-phosphate | cytosol_0 | 2.4.1.7 | fig|1736340.4.peg.1903 | -
ATP alpha D glucose 1 phosphate adenylyltransferase | ATP + Glucose-1-phosphate ⇌ PPi + ADPglucose | cytosol_0 | 2.7.7.27 | unknown gene and fig|1736340.4.peg.1299 | -
3 phospho D glyceroyl phosphate alpha D glucose 1 phosphate 6 phosphotransferase | H+ + Glucose-1-phosphate + 1,3-Bisphospho-D-glycerate ⇌ 3-Phosphoglycerate + alpha-D-glucose-1,6-biphosphate | cytosol_0 | 2.7.1.106 | fig|1736340.4.peg.1335 | -
cellobiose glucohydrolase | H2O + CELB → 2 D-Glucose | cytosol_0 | 3.2.1.21, 3.2.1.74 | fig|1736340.4.peg.199 or fig|1736340.4.peg.3354 or fig|1736340.4.peg.2138 or fig|1736340.4.peg.161 or fig|1736340.4.peg.1843 | -

Genes: fig|1736340.4.peg.1731, fig|1736340.4.peg.333, fig|1736340.4.peg.261, fig|1736340.4.peg.1294, fig|1736340.4.peg.1299, fig|1736340.4.peg.1637, fig|1736340.4.peg.199, fig|1736340.4.peg.3354, fig|1736340.4.peg.1843, fig|1736340.4.peg.2138, fig|1736340.4.peg.161, fig|1736340.4.peg.761, fig|1736340.4.peg.1335, fig|1736340.4.peg.1636, fig|1736340.4.peg.3202, fig|1736340.4.peg.1876, fig|1736340.4.peg.540, fig|1736340.4.peg.1903

Subsystem: Starch and sucrose metabolism